Fatty acid biosynthesis in Methylomonas lenta

Class: Lipid metabolism. Proteins placed by automatic annotation (unreviewed entries).

Member: enoyl-[acyl-carrier-protein] reductase (NADH) (EC 1.3.1.9); trans-2-enoyl-CoA reductase (NAD(+)) (EC 1.3.1.44). Genes: fabV (A1359_09685, A0A177NBC1)
  a 2,3-saturated acyl-[ACP] + NAD(+) = a (2E)-enoyl-[ACP] + NADH + H(+) [RHEA:10240]
  a 2,3-saturated acyl-CoA + NAD(+) = a (2E)-enoyl-CoA + NADH + H(+) [RHEA:18177]
Member: beta-ketoacyl-[acyl-carrier-protein] synthase III (EC 2.3.1.180). Genes: fabH (A1359_01200, A0A177N859)
  malonyl-[ACP] + acetyl-CoA + H(+) = 3-oxobutanoyl-[ACP] + CO2 + CoA [RHEA:12080]
Member: 3-hydroxyacyl-[acyl-carrier-protein] dehydratase (EC 4.2.1.59); trans-2-decenoyl-[acyl-carrier-protein] isomerase (EC 5.3.3.14). Genes: fabA (A1359_05735, A0A177NIW0)
  a (3R)-hydroxyacyl-[ACP] = a (2E)-enoyl-[ACP] + H2O [RHEA:13097]
  (3R)-hydroxydecanoyl-[ACP] = (2E)-decenoyl-[ACP] + H2O [RHEA:41860]
  (2E)-decenoyl-[ACP] = (3Z)-decenoyl-[ACP] [RHEA:23568]
Member: 3-oxoacyl-[acyl-carrier-protein] reductase (EC 1.1.1.100). Genes: fabG (A1359_01210, A0A177N836)
  a (3R)-hydroxyacyl-[ACP] + NADP(+) = a 3-oxoacyl-[ACP] + NADPH + H(+) [RHEA:17397]
Member: beta-ketoacyl-[acyl-carrier-protein] synthase I (EC 2.3.1.41). Genes: A1359_05740 (A0A177NK43)
  a fatty acyl-[ACP] + malonyl-[ACP] + H(+) = a 3-oxoacyl-[ACP] + holo-[ACP] + CO2 [RHEA:22836]
  (3Z)-decenoyl-[ACP] + malonyl-[ACP] + H(+) = 3-oxo-(5Z)-dodecenoyl-[ACP] + holo-[ACP] + CO2 [RHEA:54940]
Member: beta-ketoacyl-[acyl-carrier-protein] synthase I (EC 2.3.1.41); beta-ketoacyl-[acyl-carrier-protein] synthase II (EC 2.3.1.179). Genes: A1359_18420 (A0A177MXU9)
  a fatty acyl-[ACP] + malonyl-[ACP] + H(+) = a 3-oxoacyl-[ACP] + holo-[ACP] + CO2 [RHEA:22836]
  (9Z)-hexadecenoyl-[ACP] + malonyl-[ACP] + H(+) = 3-oxo-(11Z)-octadecenoyl-[ACP] + holo-[ACP] + CO2 [RHEA:55040]
Other members. Genes: acpP (A1359_18425, A0A177MXI2), A1359_01075 (A0A177N9Y0), A1359_04510 (A0A177NL33)
